Carbohydrate-active enzymes of one genome, by CAZy family (locus or protein name [GenBank protein]).
Glycoside Hydrolases (GH) in 19 proteins; GlycosylTransferases (GT) in 33 proteins; Carbohydrate Esterases (CE) in 11 proteins; Carbohydrate-Binding Modules (CBM) in 6 proteins

GH5
  IU17_02765 [AIH66481.1]
GH6
  IU17_20220 [AIH69080.1]
GH12
  IU17_13730 (fragment) [AIH68119.1]
GH13
  IU17_10485 [AIH67625.1]
  IU17_04235 [AIH66705.1]
GH16
  IU17_21645 [AIH69286.1]
GH57
  IU17_03110 [AIH66538.1]
GH77
  IU17_06660 [AIH67065.1]
GH92
  IU17_01340 [AIH66252.1]
GH183
  IU17_06545 [AIH67050.1]
GHnc
  IU17_07190 [AIH67143.1]
  IU17_10020 [AIH67554.1]
  IU17_03690 [AIH66620.1]
  IU17_14125 [AIH68178.1]
  IU17_19720 [AIH68998.1]
  IU17_10795 [AIH67670.1]
GT1
  IU17_13145 [AIH68037.1]
  IU17_05365 [AIH66871.1]
  IU17_13130 [AIH68034.1]
GT2
  IU17_19115 [AIH68912.1]
  IU17_19250 [AIH68934.1]
  IU17_05305 [AIH66861.1]
  IU17_13120 [AIH68032.1]
  IU17_05225 [AIH66846.1]
  IU17_05335 [AIH66867.1]
  IU17_08205 [AIH69313.1]
  IU17_15990 [AIH68469.1]
  IU17_01815 [AIH66330.1]
  IU17_18260 [AIH68784.1]
  IU17_05325 [AIH66865.1]
  IU17_05315 [AIH66863.1]
GT4
  IU17_08950 [AIH67395.1]
  IU17_00805 [AIH66169.1]
  IU17_11235 [AIH67739.1]
  IU17_21085 [AIH69210.1]
  IU17_01185 [AIH66228.1]
  IU17_03105 [AIH66537.1]
GT20
  IU17_17515 [AIH68676.1]
GT35
  IU17_04240 [AIH66706.1]
GT39
  IU17_14235 [AIH68192.1]
GT51
  IU17_18540 [AIH68822.1]
GT53
  IU17_19175 [AIH68922.1]
GT81
  IU17_03575 [AIH66603.1]
GT83
  IU17_05865 [AIH66947.1]
GT87
  IU17_03330 (PimE) [AIH66568.1]
  IU17_08915 [AIH67389.1]
GT89
  IU17_19235 [AIH68931.1]
GT119
  IU17_19990 [AIH69040.1]
GTnc
  IU17_05360 [AIH66870.1]
CE1
  IU17_19225 [AIH68929.1]
  IU17_14600 (fragment) [AIH68248.1]
  IU17_20585 [AIH69133.1]
  IU17_19230 [AIH68930.1]
  IU17_07200 [AIH67145.1]
CE5
  IU17_09535 [AIH67485.1]
  IU17_18775 (fragment) [AIH68861.1]
  IU17_17340 [AIH68644.1]
  IU17_17335 [AIH68643.1]
CE14
  IU17_13780 [AIH68126.1]
  IU17_03395 [AIH66580.1]
CBM2
  IU17_07815 [AIH67235.1]
CBM13
  IU17_04745 [AIH66777.1]
CBM48+GH13
  IU17_05555 [AIH66900.1]
  IU17_04230 [AIH66704.1]
  IU17_05545 [AIH66899.1]
CBM50
  IU17_03995 (fragment) [AIH66667.1]

Together, these records describe Mycobacterium tuberculosis 0A115DS.